Selenocysteinyl-tRNA(Sec) biosynthesis in Solilutibacter pythonis

Class: Aminoacyl-tRNA biosynthesis. Proteins placed by automatic annotation (unreviewed entries).

Sub-pathway: L-seryl-tRNA(Sec) from L-serine and tRNA(Sec)
Step 1 of 1: serine--tRNA ligase (EC 6.1.1.11). Genes: serS (EBB59_00030, A0A3M2I6Y5)
  tRNA(Ser) + L-serine + ATP = L-seryl-tRNA(Ser) + AMP + diphosphate + H(+) [RHEA:12292]
  tRNA(Sec) + L-serine + ATP = L-seryl-tRNA(Sec) + AMP + diphosphate + H(+) [RHEA:42580]
